Pathway: Xylene degradation - Metabacillus sp. B2-18
KEGG pathway mebz00622
Organism: Metabacillus sp. B2-18 (Prokaryotes > Bacteria > Bacilli > Metabacillus)
Genes are placed on KEGG's reference pathway by orthology. The organism may not use every step.
Class: Metabolism > Xenobiotics biodegradation and metabolism

[Reactions]
* 4-Hydroxy-2-oxopentanoate => Pyruvate + Acetaldehyde. Acetaldehyde + Pyruvate <=> 4-Hydroxy-2-oxopentanoate (R00750, EC 4.1.3.39). Catalysed by 4-hydroxy 2-oxovalerate aldolase: LPC09_11060.
* 4-Methylcatechol => 2-Hydroxy-5-methyl-cis,cis-muconic semialdehyde. 4-Methylcatechol + Oxygen <=> 2-Hydroxy-5-methyl-cis,cis-muconic semialdehyde (R05295, EC 1.13.11.2). Catalysed by catechol 2,3-dioxygenase: LPC09_10640.
* 2,3-Dihydroxytoluene => 2-Hydroxy-6-keto-2,4-heptadienoate. 2,3-Dihydroxytoluene + Oxygen <=> 2-Hydroxy-6-keto-2,4-heptadienoate (R04089, EC 1.13.11.2). Catalysed by catechol 2,3-dioxygenase: LPC09_10640.
